Dimethylallyl diphosphate biosynthesis in Desulfurella amilsii

Class: Isoprenoid biosynthesis. Proteins placed by automatic annotation (unreviewed entries).

Sub-pathway: dimethylallyl diphosphate from (2E)-4-hydroxy-3-methylbutenyl diphosphate
Step 1 of 1: 4-hydroxy-3-methylbut-2-enyl diphosphate reductase (EC 1.17.7.4). Genes: ispH (DESAMIL20_219, A0A1X4XZZ1)
  dimethylallyl diphosphate + 2 oxidized [2Fe-2S]-[ferredoxin] + H2O = (2E)-4-hydroxy-3-methylbut-2-enyl diphosphate + 2 reduced [2Fe-2S]-[ferredoxin] + 2 H(+) [RHEA:24825]
  isopentenyl diphosphate + 2 oxidized [2Fe-2S]-[ferredoxin] + H2O = (2E)-4-hydroxy-3-methylbut-2-enyl diphosphate + 2 reduced [2Fe-2S]-[ferredoxin] + 2 H(+) [RHEA:24488]
